Thymidylate biosynthesis in Aggregatibacter actinomycetemcomitans 4S

Genome GCF_023518055.1 (Gammaproteobacteria); 5 of 7 orthologous groups present.

- NrdD, Anaerobic ribonucleoside-triphosphate reductase (COG1328; EC 1.1.98.6): LIN98_RS00740 (WP_005566858.1, 708 aa)
- Dcd, dCTP deaminase (COG0717; EC 3.5.4.13): LIN98_RS05045 (WP_005546646.1, 194 aa)
- Dut, dUTP pyrophosphatase (dUTPase) (COG0756; EC 3.6.1.23): LIN98_RS02930 (WP_005569502.1, 151 aa)
- ThyA, Thymidylate synthase (COG0207; EC 2.1.1.45): LIN98_RS00625 (WP_005567929.1, 283 aa)
- Tmk, Thymidylate kinase (COG0125; EC 2.7.4.9): LIN98_RS00945 (WP_005567733.1, 210 aa)
Not found in this genome: Dut2 (COG4508), ThyX (COG1351)
